Organism: Arabidopsis halleri
Source: PlantRegMap
Method: promoter scan with the factor's binding motif, no further support

Genes with the motif in their promoter (155):
Araha.0138s0002 Araha.0138s0016 Araha.0420s0001 Araha.0425s0016 Araha.0513s0002 Araha.0642s0005 Araha.0850s0004 Araha.0892s0001 Araha.10122s0001 Araha.10168s0001 Araha.10232s0001 Araha.10294s0005 Araha.10499s0010 Araha.10941s0001 Araha.10959s0001 Araha.1101s0005 Araha.11074s0001 Araha.11097s0006 Araha.1138s0018 Araha.11408s0001 Araha.11429s0002 Araha.1164s0012 Araha.11756s0041 Araha.11756s0129 Araha.11756s0160
Araha.11756s0254 Araha.11756s0338 Araha.11756s0382 Araha.11756s0423 Araha.11756s0441 Araha.12210s0016 Araha.12284s0002 Araha.12397s0002 Araha.12397s0003 Araha.12397s0019 Araha.12680s0001 Araha.12757s0001 Araha.13437s0003 Araha.13437s0004 Araha.13532s0002 Araha.13773s0004 Araha.1403s0015 Araha.14174s0002 Araha.14174s0003 Araha.14378s0008 Araha.14524s0007 Araha.14524s0008 Araha.15521s0012 Araha.16057s0003 Araha.1610s0017
Araha.1623s0009 Araha.16425s0001 Araha.17298s0001 Araha.1835s0005 Araha.18845s0001 Araha.1947s0008 Araha.1964s0009 Araha.20723s0002 Araha.2152s0026 Araha.21886s0001 Araha.22350s0004 Araha.2258s0016 Araha.22650s0013 Araha.23164s0005 Araha.23164s0006 Araha.2330s0002 Araha.23368s0005 Araha.23444s0009 Araha.2490s0006 Araha.2490s0007 Araha.25334s0001 Araha.2561s0004 Araha.25676s0015 Araha.26225s0002 Araha.27097s0002
Araha.27367s0002 Araha.27482s0002 Araha.2779s0001 Araha.28272s0003 Araha.28557s0002 Araha.2866s0005 Araha.28943s0010 Araha.29284s0005 Araha.30043s0006 Araha.30207s0001 Araha.30759s0002 Araha.3091s0015 Araha.3093s0017 Araha.3134s0023 Araha.31824s0001 Araha.32009s0001 Araha.32701s0003 Araha.33190s0001 Araha.3327s0003 Araha.33322s0005 Araha.3362s0033 Araha.3398s0007 Araha.35400s0003 Araha.3626s0002 Araha.36297s0003
Araha.3727s0002 Araha.37800s0001 Araha.3802s0006 Araha.38479s0003 Araha.3868s0015 Araha.39615s0001 Araha.40600s0010 Araha.4092s0005 Araha.4092s0006 Araha.4343s0002 Araha.43593s0002 Araha.4543s0008 Araha.45621s0001 Araha.45747s0002 Araha.4629s0020 Araha.4712s0001 Araha.4851s0004 Araha.4851s0005 Araha.4940s0010 Araha.49491s0001 Araha.5385s0001 Araha.56889s0001 Araha.57889s0002 Araha.5789s0004 Araha.5811s0001
Araha.5820s0003 Araha.59386s0001 Araha.59386s0002 Araha.5940s0003 Araha.6052s0013 Araha.6174s0013 Araha.66525s0001 Araha.69026s0001 Araha.6988s0001 Araha.6988s0002 Araha.70250s0001 Araha.7166s0009 Araha.7176s0001 Araha.7254s0002 Araha.7272s0002 Araha.7305s0006 Araha.7575s0007 Araha.7875s0003 Araha.7888s0003 Araha.8175s0002 Araha.8378s0011 Araha.8420s0004 Araha.8625s0004 Araha.8689s0005 Araha.8819s0018
Araha.9061s0007 Araha.9271s0006 Araha.9284s0002 Araha.9570s0002 Araha.9764s0010

Regulon: Araha.20259s0005 targets
